Organism: Amborella trichopoda
Source: MapMan bin assignment (PLAZA 5.0)

Genes assigned to this bin (1):
- ATR0680G385

MapMan bin: Nucleotide metabolism > purines > catabolism > allantoinase
Identifier: 6.1.5.7
Parent bin: Nucleotide metabolism > purines > catabolism
